Tryptophan metabolism - Methylovorus sp. MP688
KEGG pathway mep00380
Organism: Methylovorus sp. MP688 (Prokaryotes > Bacteria > Betaproteobacteria > Methylovorus)
Derived from the reference map by orthology, which does not show that the pathway is active here.
Class: Metabolism > Amino acid metabolism

[Reactions]
3-Hydroxyanthranilate => Cinnavalininate. 2 3-Hydroxyanthranilate + 4 Oxygen <=> Cinnavalininate + 2 Superoxide + 2 Hydrogen peroxide + 2 H+ (R02670, EC 1.11.1.6). Catalysed by catalase: katE (MPQ_0554), MPQ_2149, MPQ_2614.
2-Oxoadipate => Glutaryl-CoA. 2-Oxoadipate + CoA + NAD+ <=> Glutaryl-CoA + CO2 + NADH + H+ (R01933, EC 1.2.1.-). Catalysed by dihydrolipoyl dehydrogenase: lpd (MPQ_0690).
